1,4-dihydroxy-2-naphthoate biosynthesis in Parabacteroides chinchillae

Class: Quinol/quinone metabolism. Proteins placed by automatic annotation (unreviewed entries).

Sub-pathway: 1,4-dihydroxy-2-naphthoate from chorismate
Step 2 of 7: 2-succinyl-5-enolpyruvyl-6-hydroxy-3-cyclohexene-1-carboxylic-acid synthase (EC 2.2.1.9). Genes: menD (SAMN05444001_102116, A0A8G2F420)
  isochorismate + 2-oxoglutarate + H(+) = 5-enolpyruvoyl-6-hydroxy-2-succinyl-cyclohex-3-ene-1-carboxylate + CO2 [RHEA:25593]
Step 6 of 7: 1,4-dihydroxy-2-naphthoyl-CoA synthase (EC 4.1.3.36). Genes: menB (SAMN05444001_102115, A0A8G2F0J0)
  2-succinylbenzoyl-CoA + H(+) = 1,4-dihydroxy-2-naphthoyl-CoA + H2O [RHEA:26562]
